Clusters of the STRING functional association network
Organism: Priestia flexa

Mixed, incl. Tetratricopeptide repeat, and Helix_turn_helix, Deoxyribose operon repressor: AQX53450.1, AQX53578.1, AQX53665.1, AQX53732.1, AQX55302.1, BC359_14025, AQX56361.1
Mixed, incl. Chromatin remodeling, and Tetratricopeptide repeat: AQX56379.1, AQX53199.1, AQX53267.1, AQX53637.1, AQX55287.1, AQX56194.1
Mixed, incl. 4Fe-4S single cluster domain, and Peptidyl-glutamine methylation: AQX53777.1, AQX53778.1, AQX53841.1, AQX55827.1, yfkAB
RNA polymerase: rpoA, rpoC, rpoB, rpoZ, AQX56115.1
Mixed, incl. Endospore-forming forespore, and Aldehyde catabolic process: AQX53335.1, AQX53458.1, AQX53823.1, AQX53824.1, AQX56411.1, AQX53952.1, AQX54656.1, AQX55343.1, AQX55344.1, AQX55345.1, AQX55943.1, AQX55959.1, AQX55960.1, AQX55961.1, AQX55962.1, AQX55963.1, AQX55964.1, AQX55965.1, AQX55966.1, AQX56065.1, sspK, AQX56290.1
Mixed, incl. YheC/D like ATP-grasp, and Endospore-forming forespore: AQX53335.1, AQX55959.1, AQX55960.1, AQX55961.1, AQX55962.1, AQX55963.1, AQX55964.1, AQX55965.1, AQX55966.1, AQX56065.1, sspK, AQX56290.1
YheC/D like ATP-grasp, and PucR C-terminal helix-turn-helix domain: AQX55961.1, AQX55962.1, AQX55963.1, AQX55964.1, AQX55965.1, AQX55966.1
Mixed, incl. Protein of unknown function (DUF1450), and Asexual sporulation: AQX53335.1, AQX55960.1, AQX56065.1, sspK, AQX56290.1
Mixed, incl. Aldehyde catabolic process, and Sodium/calcium exchanger protein: AQX53458.1, AQX53823.1, AQX53824.1, AQX53952.1, AQX54656.1, AQX55943.1
Mixed, incl. Electron transport chain, and Cytochrome complex assembly: AQX52848.1, AQX52990.1, AQX53197.1, BC359_02275, AQX53324.1, AQX53358.1, AQX53365.1, AQX53366.1, AQX53384.1, AQX53424.1, AQX53473.1, AQX53474.1, AQX53475.1, AQX53504.1, AQX53715.1, AQX53757.1, AQX53810.1, resA, AQX53877.1, ccsB, AQX53904.1, AQX53905.1, AQX53927.1, AQX53928.1, AQX53929.1, AQX53930.1, acpP, AQX54094.1, AQX54110.1, AQX54197.1, BC359_07670, qoxA, qoxB, qoxC, qoxD, AQX54532.1, AQX54552.1, ctaB, AQX54839.1, AQX54852.1, AQX54904.1, wrbA, AQX55327.1, ctaG, ctaF, AQX55329.1, ctaD, coxB, AQX55334.1, AQX55340.1, AQX55541.1, AQX55829.1, AQX55949.1, AQX56051.1, AQX56067.1, AQX56357.1
Mixed, incl. Cytochrome complex assembly, and Acetoin catabolic process: AQX52848.1, AQX53197.1, BC359_02275, AQX53324.1, AQX53358.1, AQX53384.1, AQX53424.1, AQX53473.1, AQX53474.1, AQX53475.1, AQX53504.1, AQX53715.1, AQX53757.1, AQX53810.1, resA, AQX53877.1, ccsB, AQX53904.1, AQX53905.1, AQX53927.1, AQX53928.1, AQX53929.1, AQX53930.1, AQX54197.1, BC359_07670, AQX54552.1, AQX54904.1, AQX55327.1, ctaG, AQX55334.1, AQX55340.1, AQX55949.1, AQX56051.1, AQX56067.1, AQX56357.1
Mixed, incl. Electron transport chain, and YugN-like family: AQX52848.1, AQX53197.1, BC359_02275, AQX53324.1, AQX53358.1, AQX53384.1, AQX53424.1, AQX53504.1, AQX53715.1, AQX53757.1, AQX53810.1, AQX53904.1, AQX53905.1, AQX53927.1, AQX53928.1, AQX53929.1, AQX53930.1, BC359_07670, AQX54552.1, AQX55327.1, ctaG, AQX55334.1, AQX55340.1, AQX55949.1, AQX56051.1, AQX56067.1, AQX56357.1
Mixed, incl. Electron transport chain, and Positive regulation of sporulation: AQX52848.1, BC359_02275, AQX53358.1, AQX53504.1, AQX53715.1, AQX53757.1, AQX53810.1, AQX53927.1, AQX53928.1, AQX53929.1, AQX53930.1, BC359_07670, AQX54552.1, AQX55327.1, ctaG, AQX55334.1, AQX55340.1, AQX56051.1, AQX56357.1
Mixed, incl. Electron transport chain, and YugN-like family: BC359_02275, AQX53358.1, AQX53757.1, AQX53810.1, AQX53928.1, AQX53929.1, AQX53930.1, BC359_07670, AQX55327.1, ctaG, AQX56051.1, AQX56357.1
Mixed, incl. YugN-like family, and Positive regulation of sporulation: AQX53358.1, AQX53757.1, AQX53810.1, AQX55327.1, AQX56051.1, AQX56357.1
Mixed, incl. Cytochrome c, and Rieske [2Fe-2S] domain: BC359_02275, AQX53928.1, AQX53929.1, AQX53930.1, ctaG
Mixed, incl. Positive regulation of sporulation: AQX52848.1, AQX53504.1, AQX53927.1, AQX54552.1, AQX55340.1
Cytochrome complex assembly: resA, AQX53877.1, ccsB, AQX54197.1, AQX54904.1
Mixed, incl. Cytochrome-c oxidase activity, and Peptidase M16 inactive domain: AQX52990.1, acpP, AQX54094.1, AQX54110.1, qoxA, qoxB, qoxC, qoxD, AQX54532.1, ctaB, AQX54839.1, AQX54852.1, ctaF, AQX55329.1, ctaD, coxB, AQX55829.1
ATP synthesis coupled electron transport, and Heme biosynthesis: qoxA, qoxB, qoxC, qoxD, ctaB
Mixed, incl. RNA helicase activity, and SpoU rRNA Methylase family: dbpA, AQX53541.1, AQX53613.1, ylqF, pnp, BC359_13805, AQX55789.1, cshA
Mixed, incl. Peptidase M16 inactive domain, and Deoxynucleoside kinase: AQX52990.1, acpP, AQX54094.1, AQX54110.1, AQX54532.1, AQX55829.1
Mixed, incl. Phosphatidylglycerophosphatase A, and Glucosamine 6-phosphate N-acetyltransferase activity: AQX55766.1, AQX55767.1, AQX55768.1, AQX55769.1, AQX55770.1
Mostly uncharacterized, incl. ubiE/COQ5 methyltransferase family, and Von Willebrand factor (vWF) type A domain: AQX53938.1, AQX54443.1, AQX54444.1, AQX54445.1, AQX54619.1, AQX55047.1, AQX55048.1, AQX55049.1, AQX55182.1, AQX55183.1, BC359_17130, AQX55868.1, AQX55886.1, AQX55887.1, AQX55888.1, AQX56532.1, AQX56307.1, AQX56308.1
Mostly uncharacterized, incl. Von Willebrand factor (vWF) type A domain, and Uncharacterized protein conserved in bacteria (DUF2187): AQX53938.1, AQX54619.1, AQX55047.1, AQX55048.1, AQX55049.1, BC359_17130, AQX55868.1, AQX55886.1, AQX55887.1, AQX55888.1, AQX56532.1
Mixed, incl. Von Willebrand factor (vWF) type A domain, and Uncharacterized protein conserved in bacteria (DUF2187): AQX53938.1, AQX54619.1, AQX55047.1, AQX55048.1, AQX55049.1, AQX56532.1
Mixed, incl. ubiE/COQ5 methyltransferase family, and CAAX-box protein maturation: AQX54443.1, AQX54444.1, AQX54445.1, AQX55182.1, AQX55183.1, AQX56307.1, AQX56308.1
Mostly uncharacterized, incl. Protein of unknown function (DUF3231), and PilZ domain: BC359_01485, AQX53227.1, AQX53528.1, AQX56394.1, AQX53538.1, AQX53539.1, AQX54189.1, AQX54190.1, AQX54191.1, AQX54246.1, AQX54248.1, AQX54249.1, AQX54263.1, AQX54264.1, AQX54387.1, AQX54407.1, AQX56440.1, BC359_09180, AQX54460.1, AQX54482.1, AQX54520.1, AQX54574.1, AQX54657.1, AQX56465.1, AQX55170.1, AQX55368.1, BC359_14630, AQX55504.1, AQX55506.1, AQX55574.1, AQX56006.1, AQX56075.1, AQX56182.1, AQX56183.1, AQX56184.1, AQX56185.1, AQX56186.1
Mostly uncharacterized, incl. Protein of unknown function (DUF3231), and PilZ domain: BC359_01485, AQX53528.1, AQX56394.1, AQX53538.1, AQX53539.1, AQX54189.1, AQX54190.1, AQX54191.1, AQX54246.1, AQX54248.1, AQX54249.1, AQX54263.1, AQX54264.1, AQX54387.1, AQX54407.1, AQX56440.1, BC359_09180, AQX54460.1, AQX54482.1, AQX54574.1, AQX54657.1, AQX56465.1, AQX55170.1, AQX55368.1, BC359_14630, AQX55504.1, AQX55506.1, AQX55574.1, AQX56006.1, AQX56075.1
Mostly uncharacterized, incl. PilZ domain, and Dynamin family: AQX53528.1, AQX56394.1, AQX53538.1, AQX53539.1, AQX54387.1, AQX56440.1, BC359_09180, AQX54460.1, AQX54657.1, AQX55170.1, AQX55504.1, AQX56075.1
Mixed, incl. Dynamin family, and Organic cation transmembrane transporter activity: AQX56394.1, AQX54387.1, AQX56440.1, AQX54657.1, AQX55170.1, AQX56075.1
Mixed, incl. Protein of unknown function (DUF3231), and Mechanosensitive ion channel: BC359_01485, AQX54246.1, AQX54248.1, AQX54249.1, AQX54263.1, AQX54264.1, AQX54407.1, AQX54482.1, AQX54574.1, AQX56465.1, AQX55368.1, BC359_14630, AQX55506.1, AQX55574.1, AQX56006.1
Mixed, incl. Protein of unknown function (DUF3231), and Transposase activity: BC359_01485, AQX54263.1, AQX54264.1, AQX54407.1, AQX54482.1, AQX54574.1, AQX56465.1, AQX55506.1, AQX55574.1, AQX56006.1
Protein of unknown function (DUF3231): AQX54263.1, AQX54264.1, AQX54407.1, AQX54482.1, AQX56465.1
Mixed, incl. OsmC-like protein, and Lytic endotransglycosylase activity: AQX56182.1, AQX56183.1, AQX56184.1, AQX56185.1, AQX56186.1
Mostly uncharacterized, incl. YtxH-like protein, and Response to oxidative stress: pdaB, AQX53374.1, AQX53421.1, AQX53468.1, AQX53469.1, ytxJ, AQX53496.1, AQX53626.1, AQX53889.1, AQX54181.1, AQX54326.1, BC359_08425, AQX54328.1, AQX54386.1, AQX54412.1, BC359_09280, AQX54477.1, AQX54478.1, AQX54615.1, AQX54662.1, AQX54966.1, AQX54967.1, AQX54968.1, AQX54978.1, AQX54980.1, AQX54981.1, AQX54982.1, BC359_12210, AQX55042.1, AQX55046.1, AQX55053.1, AQX55103.1, AQX55193.1, AQX55355.1, AQX55482.1, AQX55516.1, AQX55689.1, AQX55725.1, AQX55804.1, AQX55940.1, AQX55970.1, AQX56544.1, AQX56191.1, AQX56192.1, AQX56193.1, corA, AQX56227.1, uvsE-2
Mostly uncharacterized, incl. YtxH-like protein, and Cell inner membrane: AQX53374.1, AQX53468.1, AQX53469.1, ytxJ, AQX54181.1, AQX54326.1, BC359_09280, AQX54615.1, AQX54966.1, AQX54967.1, AQX54968.1, BC359_12210, AQX55053.1, AQX55193.1, AQX55355.1, AQX55482.1, AQX55689.1, AQX55804.1, AQX55940.1, AQX55970.1, AQX56544.1, AQX56191.1, AQX56192.1, AQX56193.1, corA, AQX56227.1
Mixed, incl. YtxH-like protein, and Coenzyme F420 binding: AQX53374.1, AQX53468.1, AQX53469.1, ytxJ, AQX54181.1, AQX54326.1, BC359_09280, AQX54615.1, BC359_12210, AQX55053.1, AQX55193.1, AQX55355.1, AQX55482.1, AQX55689.1, AQX55804.1, AQX55940.1, AQX55970.1, AQX56544.1, corA, AQX56227.1
Mixed, incl. YtxH-like protein, and Coenzyme F420 binding: AQX53374.1, AQX53468.1, AQX53469.1, ytxJ, AQX54181.1, AQX54326.1, AQX55053.1, AQX55804.1, AQX55940.1, AQX55970.1, AQX56544.1, AQX56227.1
Mixed, incl. Coenzyme F420 binding, and DinB superfamily: AQX54181.1, AQX55053.1, AQX55804.1, AQX55970.1, AQX56544.1, AQX56227.1
